Organism: Physcomitrium patens
Source: MapMan bin assignment (MapMan store resource 542)

Component (2):
pp3c13_11650v3.1, pp3c3_9470v3.1

Component (1):
pp3c26_14640v3.1

MapMan bin: Nucleotide metabolism > purines > catabolism > NSH1-NSH2 nucleoside hydrolase heterodimer
Identifier: 6.1.5.3
Parent bin: Nucleotide metabolism > purines > catabolism
Child terms with annotated genes: Nucleotide metabolism > purines > catabolism > NSH1-NSH2 nucleoside hydrolase heterodimer > component NSH1 (2); Nucleotide metabolism > purines > catabolism > NSH1-NSH2 nucleoside hydrolase heterodimer > component NSH2 (1)
